# Lactarius akahatsu QP v1.0 (Lacaka1)

Carbohydrate-active enzymes of this genome, by CAZy family (JGI protein ids).
Taxonomy ID: 416441
Lineage: cellular organisms; Eukaryota; Opisthokonta; Fungi; Dikarya; Basidiomycota; Agaricomycotina; Agaricomycetes; Agaricomycetes incertae sedis; Russulales; Russulaceae; Lactarius
PMID: 35383395
Glycoside Hydrolases (GH) in 134 proteins; GlycosylTransferases (GT) in 76 proteins; Polysaccharide Lyases (PL) in 6 proteins; Carbohydrate Esterases (CE) in 11 proteins; Auxiliary Activitys (AA) in 52 proteins; Carbohydrate-Binding Modules (CBM) in 33 proteins

GH2
  2005676
GH3
  1883911
  1937880
  1883942
  1883931
  1795107
  2105701
GH5
  1943576
  1535560
  1892362
  1788340
  1934739
  872108
  2050930
  1797407
  1915284
  1987655
GH9
  1871547
GH13
  1799817
  1973342
  58733
GH13+CBM20
  1967357
  692415
  2075338
  113791
  1995232
  112724
GH13+GH133
  1789893
GH13+GT5
  2050839
GH15
  1934934
  1944585
  1172601
  1944519
GH15+CBM20
  1932906
GH16
  2033598
  1873249
  1256824
  1893626
  1793896
  490149
  107675
  1091847
  1838070
  1893850
  1802062
  1879368
  1791608
  1893612
  2052609
  1632058
  526985
  1935636
  1936925
GH17
  1864966
  1798946
  1798837
  2114916
GH18
  1813666
  1936482
  1790992
  1330981
  1792208
  1812782
  1998898
  1933961
GH18+CBM5
  1953592
  1794035
GH20
  2091024
  1948974
  1801715
  1948971
  1801740
GH23
  1852012
GH25
  1785760
  208479
  1801199
  1847290
  208700
  2063581
GH27
  357292
  1796031
GH31
  1993598
  1976092
  1842272
GH35
  903355
GH37
  1894612
  775845
GH38
  1883790
GH45
  438941
  721295
  1789386
  152939
  2071602
  1934069
  2089244
  966402
  461903
GH47
  1874917
  1855590
  1851582
  2014546
  1901535
  1874951
  2081492
GH63
  1828561
GH71
  1933680
GH72+CBM43
  1991398
GH79
  1999798
  1934109
  1934621
  1999840
  633932
GH85
  1790269
GH88
  1935066
GH92
  1806938
  1978591
GH128
  2111370
GH152
  1806314
  1795847
  1892228
GH195
  1948129
GHnc
  2052796
  1946502
  1804890
  606342
  1818414
  1787721
  1819284
  1936217
  1295779
  606084
GT1
  1180136
  1792987
  2081983
  1788574
  1065890
  1180204
GT2
  1901992
  1806769
  1875475
  1821048
  1860191
  1832642
  1937360
  1955533
  1832338
  1866351
  1936810
  149997
  1792496
  1845697
  1806770
GT3
  1853352
GT4
  1827274
  2014797
  665614
  1936308
  1813260
GT8
  1935679
  1960111
  683534
  176075
  2094309
  176019
  1933362
  2082526
  91566
GT15
  1789049
  1955161
  1825569
  303110
  36939
GT20
  1982188
  1804165
  253872
GT21
  543531
  1858906
  1934719
GT22
  1935344
  2094219
  1839567
  2097494
GT24
  1910519
GT31
  1838882
GT32
  1833181
GT33
  1859717
GT35
  1936178
GT39
  1834440
  512091
  1788499
GT48
  2057676
  451337
GT49
  1795422
GT50
  1787878
GT57
  1835527
  1833511
GT58
  2050968
GT59
  1933448
GT66
  1860256
GT76
  1955481
GT90
  1936059
GTnc
  1933856
  1794063
  1797781
  2082524
  108397
PL8
  2009559
PL14
  1860889
  1863945
PL35
  1637198
PL38
  2119170
  553831
CE4
  822988
  2071039
  1802171
  1933854
  1982993
  2031779
  392994
  1814472
  1967385
CE9
  1795426
CEnc
  1790323
AA1
  1969905
  1815624
  1906420
  1834399
  1795754
  1893893
  1896849
  1851469
  1878474
  1969897
  1952226
  1838264
  1795782
AA2
  1944306
  1944305
  750703
  1845914
AA3
  1935354
  1948656
  1817982
  2016321
  1937138
  1947151
  1799508
  1875760
  1861303
  1141543
  2033586
  2104203
  1819515
  2104204
  1947147
  1876316
  2001794
  1947153
  2115204
  1818426
AA5
  2084149
  1935312
  2052695
  1817104
  1947388
  867147
  109996
  1936591
  1934687
AA6
  1897681
  1856485
AA9
  1820643
  1803816
  1980117
AA14
  236555
CBM12
  1852498
  1463114
CBM13
  1759277
  1757896
  1852700
  1852695
  1852708
CBM18+GH16
  1091846
CBM21
  1993718
  1775400
  569071
CBM48+GH13
  1935763
CBM50
  1797672
  1794506
CBM50+CBM50
  1135376
  571131
  1942390
  1815906
  1948602
  1135686
  1933765
  1135352
CBMnc
  2092286